GMP biosynthesis in Cellulomonas terrae

Class: Purine metabolism. Proteins placed by automatic annotation (unreviewed entries).

Sub-pathway: GMP from XMP (L-Gln route)
Step 1 of 1: GMP synthase (glutamine-hydrolyzing) (EC 6.3.5.2). Genes: guaA (CTE05_01390, A0A511JF37)
  XMP + L-glutamine + ATP + H2O = GMP + L-glutamate + AMP + diphosphate + 2 H(+) [RHEA:11680]
